Monoterpenoid biosynthesis in Megasphaera hominis
Subsystem of 159836.3 (emmamglass/ProbioticsAndWomensHealth), a genome-scale metabolic model of Megasphaera hominis. It holds 3 reactions and 1 gene.
The model file names no subsystems; reactions are grouped by the subsystem or pathway that their identifiers have in BiGG, VMH, KEGG or MetaCyc, so a group may be only a fragment of its pathway.

1. (-)-Limonene,NADPH:oxygen oxidoreductase (6-hydroxylating), EC 1.14.13.48
   Limonene + NADPH + O2 + H+ => (-)-trans-Carveol + H2O + NADP  (cytosol)
   Genes: ag:AAC25032

2. Carveol Dehydrogenase, EC 1.1.1.243
   NADP + (-)-trans-Carveol <=> Carvol + NADPH + H+  (cytosol)
   Genes: ag:AAC25032

3. (-)-Limonene,NADPH:oxygen oxidoreductase (7-hydroxylating), EC 1.14.13.49
   NADPH + O2 + H+ + Limonene => Perillyl alcohol + H2O + NADP  (cytosol)
   Genes: ag:AAC25032